A KEGG organism pathway
Organism: Acinetobacter colistiniresistens (Prokaryotes > Bacteria > other Gammaproteobacteria > Acinetobacter)
Genes are placed on KEGG's reference pathway by orthology. The organism may not use every step.

Reactions
* D-Glucose 1-phosphate => dTDP-glucose. dTTP + D-Glucose 1-phosphate <=> Diphosphate + dTDP-glucose (R02328, EC 2.7.7.24). Catalysed by glucose-1-phosphate thymidylyltransferase: rfbA (NQU59_03050).
* dTDP-glucose => dTDP-4-oxo-6-deoxy-D-glucose. dTDP-glucose <=> dTDP-4-oxo-6-deoxy-D-glucose + H2O (R06513, EC 4.2.1.46). Catalysed by dTDP-glucose 4,6-dehydratase: rfbB (NQU59_03055).

The pathway described above: Acarbose and validamycin biosynthesis - Acinetobacter colistiniresistens
KEGG pathway acoi00525
Class: Metabolism > Biosynthesis of other secondary metabolites
